One subsystem of EMBL GEMs Turicella otitidis ATCC 51513, a genome-scale metabolic model of Turicella otitidis ATCC 51513: 18 reactions and 5 genes.
The model file names no subsystems; reactions are grouped by the subsystem or pathway that their identifiers have in BiGG, VMH, KEGG or MetaCyc, so a group may be only a fragment of its pathway.

1. FMNH2-dependent monooxygenase, EC 1.14.14.5
   Reduced FMN + Isethionic acid + O2 => FMN + Glycolaldehyde + H+ + H2O + Sulfite  (cytosol)
   Genes: WP_004601631.1

2. FMNH2-dependent monooxygenase (methanesulfonate), EC 1.14.14.5
   Reduced FMN + Methanesulfonate + O2 => Formaldehyde + FMN + H+ + H2O + Sulfite  (cytosol)
   Genes: WP_004601631.1

3. FMNH2-dependent monooxygenase (ethanesulfonate)
   Ethanesulfonate + Reduced FMN + O2 => Acetaldehyde + FMN + H+ + H2O + Sulfite  (cytosol)
   Genes: WP_004601631.1

4. FMNH2-dependent monooxygenase (butanesulfonate), EC 1.14.14.5
   Butanesulfonate + Reduced FMN + O2 => Butanal + FMN + H+ + H2O + Sulfite  (cytosol)
   Genes: WP_004601631.1

5. Fe-enterobactin transport via ABC system (periplasm), EC 3.6.3.34
   ATP [cytosol] + H2O [cytosol] + Fe-enterobactin [periplasm] => ADP [cytosol] + Fe-enterobactin [cytosol] + H+ [cytosol] + Phosphate [cytosol]

6. Fe-enterobactin reduction (Fe(III)-unloading)
   Flavin adenine dinucleotide reduced + 2 Fe-enterobactin => 2 Enterochelin + Flavin adenine dinucleotide oxidized + 2 Fe2+ + 2 H+  (cytosol)

7. Enterochelin transport (secretion periplasm)
   Enterochelin [periplasm] + H+ [periplasm] => H+ [cytosol] + Enterochelin [extracellular space]
   Genes: WP_004601377.1

8. Hydrogen sulfide oxidation
   Hydrogen sulfide + 2 O2 => 2 H+ + Sulfate  (cytosol)

9. Magnesium (Mg+2) transport in/out via proton antiport (periplasm)
   2 H+ [cytosol] + Magnesium [periplasm] <=> Magnesium [cytosol] + 2 H+ [periplasm]

10. Magnesium (Mg+2) ABC transporter (ubtake, periplasm), EC 3.6.3.2
   ATP [cytosol] + H2O [cytosol] + Magnesium [periplasm] => ADP [cytosol] + H+ [cytosol] + Magnesium [cytosol] + Phosphate [cytosol]
   Genes: WP_004601567.1

11. Ammonia reversible transport (periplasm)
   Ammonium [periplasm] <=> Ammonium [cytosol]
   Genes: none (spontaneous)

12. Nitrite transport in via proton symport, reversible (periplasm)
   H+ [periplasm] + Nitrite [periplasm] <=> H+ [cytosol] + Nitrite [cytosol]
   Genes: WP_004601432.1

13. Phosphate reversible transport via symport (periplasm)
   H+ [periplasm] + Phosphate [periplasm] <=> H+ [cytosol] + Phosphate [cytosol]

14. Salmochelin S4 Fe III transport via ABC system periplasm
   ATP [cytosol] + H2O [cytosol] + Salmochelin-S4-Fe-III [periplasm] => ADP [cytosol] + H+ [cytosol] + Phosphate [cytosol] + Salmochelin-S4-Fe-III [cytosol]

15. Salmochelin S4 Fe III reduction Fe III unloading
   Flavin adenine dinucleotide reduced + 2 Salmochelin-S4-Fe-III => Flavin adenine dinucleotide oxidized + 2 Fe2+ + 2 H+ + 2 Salmochelin-S4  (cytosol)

16. Salmochelin S4 transport secretion periplasm
   H+ [periplasm] + Salmochelin-S4 [periplasm] => H+ [cytosol] + Salmochelin-S4 [extracellular space]

17. Potassium transport in via proton symport (periplasm)
   H+ [periplasm] + Potassium [periplasm] => H+ [cytosol] + Potassium [cytosol]
   Genes: WP_004601010.1

18. Potassium transport out via proton antiport (periplasm)
   Potassium [cytosol] + H+ [periplasm] => H+ [cytosol] + Potassium [periplasm]
   Genes: WP_004601010.1

Genes: WP_004601631.1, WP_004601377.1, WP_004601010.1, WP_004601567.1, WP_004601432.1

Subsystem: Inorganic Ion Transport and Metabolism